# D-Amino acid metabolism - Mycobacterium mantenii
KEGG pathway mman00470
Organism: Mycobacterium mantenii (Prokaryotes > Bacteria > Actinomycetota > Mycobacterium)
The steps and any description are KEGG's general ones. This genome's genes are matched to them by orthology.
Class: Metabolism > Metabolism of other amino acids

[Reactions]
* cis-4-Hydroxy-D-proline => 1-Pyrroline-4-hydroxy-2-carboxylate. cis-4-Hydroxy-D-proline + Oxygen <=> 1-Pyrroline-4-hydroxy-2-carboxylate + Hydrogen peroxide (R04221, EC 1.4.3.3). Catalysed by D-amino-acid oxidase: aao (MMAN_12730).
* D-Ornithine => 5-Amino-2-oxopentanoic acid. D-Ornithine + H2O + Oxygen <=> 5-Amino-2-oxopentanoic acid + Ammonia + Hydrogen peroxide (R02457, EC 1.4.3.3). Catalysed by D-amino-acid oxidase: aao.
* D-Arginine => 5-Guanidino-2-oxopentanoate. D-Arginine + H2O + Oxygen <=> 5-Guanidino-2-oxopentanoate + Ammonia + Hydrogen peroxide (R02923, EC 1.4.3.3). Catalysed by D-amino-acid oxidase: aao.
* L-Alanine <=> D-Alanine (R00401, EC 5.1.1.1). Catalysed by alanine racemase: alr (MMAN_30750).
* D-Alanine => D-Alanyl-D-alanine. ATP + 2 D-Alanine <=> ADP + Orthophosphate + D-Alanyl-D-alanine (R01150, EC 6.3.2.4). Catalysed by D-alanine-D-alanine ligase: ddl (MMAN_01320).
* D-Glutamine => D-Glutamate. D-Glutamine + H2O <=> D-Glutamate + Ammonia (R01579, EC 3.5.1.2). Catalysed by phosphoribosylformylglycinamidine synthase subunit PurQ / glutaminase: purQ (MMAN_49280).
* D-Glutamate => UDP-N-acetylmuramoyl-L-alanyl-D-glutamate. ATP + UDP-N-acetylmuramoyl-L-alanine + D-Glutamate <=> ADP + Orthophosphate + UDP-N-acetylmuramoyl-L-alanyl-D-glutamate (R02783, EC 6.3.2.9). Catalysed by UDP-N-acetylmuramoylalanine--D-glutamate ligase: murD (MMAN_16900).
* L-Glutamate <=> D-Glutamate (R00260, EC 5.1.1.3). Catalysed by glutamate racemase: murI (MMAN_25500).
* D-Proline => 1-Pyrroline-2-carboxylate. D-Proline + Oxygen <=> 1-Pyrroline-2-carboxylate + Hydrogen peroxide (R02894, EC 1.4.3.3). Catalysed by D-amino-acid oxidase: aao.
* LL-2,6-Diaminoheptanedioate <=> meso-2,6-Diaminoheptanedioate (R02735, EC 5.1.1.7). Catalysed by diaminopimelate epimerase: dapF (MMAN_03520).
* meso-2,6-Diaminoheptanedioate => L-Lysine. meso-2,6-Diaminoheptanedioate <=> L-Lysine + CO2 (R00451, EC 4.1.1.20). Catalysed by diaminopimelate decarboxylase: lysA_1 (MMAN_25980), lysA_2 (MMAN_53780).
